Lipoic Acid Metabolism (SMP0121216, PW122510)

Organism: Xenopus laevis
Category: Metabolite Pathway / Metabolic

Description:
Lipoic acid is a compound derived from octanoic acid that is used as a cofactor in at least five enzyme systems, and is present in at least small amounts in most foods.However, these sources are covalently bound to other molecules, and aren't usable. Due to this, supplements of lipoic acid are synthesized chemically rather than obtained through natural sources. This pathway takes place entirely in the mitochondria, and begins with octanoyl bound to an acyl-carrier protein (ACP) from fatty acid biosynthesis. It can interact with lipoyl synthase to form lipoyl-ACP, after which it interacts with putative lipoyl transease in order to form protein N6-(lipoyl)lysine. Octanoyl-ACP can also interact with those enzymes in the opposite order, first the putative lipoyltransferase 2, forming protein N6-(octanoyl)lysine, and then lipoyl synthase to form protein N6-(lipoyl)lysine. At the same time, lipoic acid can form lipoyl-AMP after a reaction that exists in other organisms, and is likely present in Xenopus laevis, and the lipoyl-AMP can then interact with lipoyltransferase 1 to form the protein N6-(lipoyl)lysine. As all branches of the pathway produce this, it is the final and only product of this pathway.

Proteins:
Lipoyl synthase, mitochondrial (lias, Q6GQ48)

Compounds and other labels in the diagram:
5'-Deoxyadenosine; a [lipoyl-carrier protein]-L-lysine; Acyl-carrier protein; Adenosine monophosphate; Fatty acid; L-Methionine; Lipoyl-ACP; Lipoyl-AMP; Octanoyl-[acyl-carrier protein]; Protein N6-(lipoyl)lysine; Protein N6-(octanoyl)lysine; S-Adenosylmethionine; Sulfur Donor

Reactions among these elements:
1. Octanoyl-[acyl-carrier protein]  + 2 S-Adenosylmethionine + 2 Sulfur Donor => Lipoyl-ACP + 2 L-Methionine + 2 5'-Deoxyadenosine; enzyme: Lipoyl synthase (lias)
2. Protein N6-(octanoyl)lysine + 2 Sulfur Donor + 2 S-Adenosylmethionine => Protein N6-(lipoyl)lysine + 2 L-Methionine + 2 5'-Deoxyadenosine; enzyme: Lipoyl synthase (lias)

References:
PMID 16246025, PMID 10103005, PMID 8206978, PMID 9405389, PMID 11382754, PMID 16043486, PMID 9808738, PMID 10671542, PMID 11427685, PMID 8206909, PMID 14700636, PMID 15642479, PMID 27762356